Pathway: Glycerolipid metabolism - Oncorhynchus tshawytscha (Chinook salmon)
KEGG pathway otw00561
Organism: Oncorhynchus tshawytscha (Chinook salmon) (Eukaryotes > Animals > Fishes > other Teleostei)
The steps and any description are KEGG's general ones. This genome's genes are matched to them by orthology.
Class: Metabolism > Lipid metabolism

Triacylglycerol biosynthesis (module M00089, complete in this genome):
Step 1: sn-Glycerol 3-phosphate => 1-Acyl-sn-glycerol 3-phosphate. sn-Glycerol 3-phosphate + Acyl-CoA <=> 1-Acyl-sn-glycerol 3-phosphate + CoA (R00851, EC 2.3.1.15). Catalysed by glycerol-3-phosphate O-acyltransferase 1/2: gpam (112223775), gpat2 (112263979); glycerol-3-phosphate O-acyltransferase 3/4: 112219508, 112248488, 112248783, gpat3 (112257518), 112257591, agpat9l (112262627), 112262913.
Step 2: 1-Acyl-sn-glycerol 3-phosphate => Phosphatidate. Phosphatidate + CoA <=> 1-Acyl-sn-glycerol 3-phosphate + Acyl-CoA (R02241, EC 2.3.1.51). Catalysed by lysophosphatidate acyltransferase: agpat2 (112220202), 112230899; lysocardiolipin and lysophospholipid acyltransferase: lclat1 (112261635); lysophospholipid acyltransferase 1/2: mboat2b (112217452), mboat1 (112225229), 112249982, mboat2a (112256500), 112262023; lysophosphatidic acid acyltransferase / lysophosphatidylinositol acyltransferase: agpat4 (112224606), 112234363, 112236422, 112237276, 112253927, 112253991; lysophosphatidiate acyltransferase: 112224645, 112257022.
Step 3: Phosphatidate => 1,2-Diacyl-sn-glycerol. Phosphatidate + H2O <=> 1,2-Diacyl-sn-glycerol + Orthophosphate (R02239, EC 3.1.3.4). Catalysed by phospholipid phosphatase: 112219678, 112225759, ppap2d (112226210), 112226758, 112235113, 112235933, 112248794, plpp3 (112248866), 112250889, 112251092, plpp1a (112257291), 112260676, 112262613, 112266389; phosphatidate phosphatase LPIN: 112214250, 112215660, 112227965, 112246209, 112255733, 112262204; diacylglycerol diphosphate phosphatase / phosphatidate phosphatase: 112223276, 112249694, 112253506, plpp5 (112254778).
Step 4: 1,2-Diacyl-sn-glycerol => Triacylglycerol. Triacylglycerol + CoA <=> 1,2-Diacyl-sn-glycerol + Acyl-CoA (R02251, EC 2.3.1.20). Catalysed by diacylglycerol O-acyltransferase 1: 112218465, dgat1a (112229529), dgat1b (112243899), 112264326; diacylglycerol O-acyltransferase 2: 112220016, mogat3b (112228637), 112233379, 112248141, 112257827.

Acylglycerol degradation (module M00098, complete in this genome):
Step 1: Triacylglycerol => 1,2-Diacyl-sn-glycerol. Triacylglycerol + H2O <=> 1,2-Diacyl-sn-glycerol + Fatty acid (R02250, EC 3.1.1.3). Catalysed by bile salt-stimulated lipase: 112219357, 112231044; patatin-like phospholipase domain-containing protein 3: 112214297, 112214298, 112216895, 112216898; patatin-like phospholipase domain-containing protein 2: 112238871, pnpla2 (112242251); hepatic triacylglycerol lipase: 112249577; endothelial lipase: 112247712, 112262504.
Step 2: 1,2-Diacyl-sn-glycerol => 1-Acylglycerol. 1,2-Diacyl-sn-glycerol + H2O <=> 1-Acylglycerol + Fatty acid (R02687, EC 3.1.1.3). Catalysed by bile salt-stimulated lipase: 112219357, 112231044; patatin-like phospholipase domain-containing protein 3: 112214297, 112214298, 112216895, 112216898; patatin-like phospholipase domain-containing protein 2: 112238871, pnpla2; hepatic triacylglycerol lipase: 112249577; endothelial lipase: 112247712, 112262504.
Step 3: 1-Acylglycerol => Glycerol. 1-Acylglycerol + H2O <=> Glycerol + Fatty acid (R01351, EC 3.1.1.23). Catalysed by acylglycerol lipase: mgll (112215845), 112222108; abhydrolase domain-containing protein 16A: 112228254, 112238346.

Further reactions:
- Glycerol => sn-Glycerol 3-phosphate. ATP + Glycerol <=> ADP + sn-Glycerol 3-phosphate (R00847, EC 2.7.1.30). Catalysed by glycerol kinase: 112239136, 112243504.
- 1-Acylglycerol => 1-Acyl-sn-glycerol 3-phosphate. ATP + 1-Acylglycerol <=> ADP + 1-Acyl-sn-glycerol 3-phosphate (R02757, EC 2.7.1.94). Catalysed by acylglycerol kinase: agk (112218767), 112252575.
- 1-Acylglycerol => 1,2-Diacyl-sn-glycerol. Acyl-CoA + 1-Acylglycerol <=> CoA + 1,2-Diacyl-sn-glycerol (R03755, EC 2.3.1.22). Catalysed by 2-acylglycerol O-acyltransferase 2: 112222911, 112233380, 112246099, 112257828; 2-acylglycerol O-acyltransferase 1: 112247390, 112267252; DGAT1/2-independent enzyme synthesizing storage lipids: 112226928, tmem68 (112260484).
- 1,2-Diacyl-sn-glycerol => Phosphatidate. ATP + 1,2-Diacyl-sn-glycerol <=> ADP + Phosphatidate (R02240, EC 2.7.1.107). Catalysed by diacylglycerol kinase (ATP): si:dkey-172j4.3 (112214498), 112215043, 112215931, 112216243, 112216676, dgki (112217160), dgkzb (112218298), 112221848, 112223025, dgkb (112223680), 112224228, dgkg (112224251), 112224720, 112225310, 112225602, 112230339, 112238399, 112245509, 112249011, 112256151, 112264172.
- Digalactosyl-diacylglycerol => 1,2-Diacyl-3-beta-D-galactosyl-sn-glycerol. Digalactosyl-diacylglycerol + H2O <=> 1,2-Diacyl-3-beta-D-galactosyl-sn-glycerol + D-Galactose (R04470, EC 3.2.1.22). Catalysed by alpha-galactosidase: gla (112221096).
- Triacylglycerol => Fatty acid + 1,2-Diacyl-sn-glycerol. Glycerol + Fatty acid <=> Triacylglycerol (R01350, EC 3.1.1.34). Catalysed by lipoprotein lipase: lplb (112224719), 112250798, 112250799, 112252199.
- 1-Acylglycerol => 1,2-Diacyl-sn-glycerol. 2,3-Dehydroacyl-CoA + 1-Acylglycerol <=> CoA + 1,2-Diacyl-sn-glycerol (R03756, EC 2.3.1.22). Catalysed by 2-acylglycerol O-acyltransferase 2: 112222911, 112233380, 112246099, 112257828; 2-acylglycerol O-acyltransferase 1: 112247390, 112267252; DGAT1/2-independent enzyme synthesizing storage lipids: 112226928, tmem68.
- Glycerone => Glycerone phosphate. ATP + Glycerone <=> ADP + Glycerone phosphate (R01011, EC 2.7.1.29). Catalysed by triose/dihydroxyacetone kinase / FAD-AMP lyase (cyclizing): tkfc (112239034).
- Glycerol <=> D-Glyceraldehyde. Glycerol + NAD+ <=> D-Glyceraldehyde + NADH + H+ (R01036, EC 1.1.1.21). Catalysed by aldehyde reductase: 112214368, 112217159.
- D-Glyceraldehyde <=> D-Glycerate. D-Glyceraldehyde + NAD+ + H2O <=> D-Glycerate + NADH + H+ (R01752, EC 1.2.1.3). Catalysed by aldehyde dehydrogenase (NAD+): aldh3a2b (112216717), 112227395, 112237680, 112239159, 112240293, 112245903, 112247463, 112256007, 112260528; aldehyde dehydrogenase family 9 member A1: aldh9a1a.1 (112251350), aldh9a1b (112260713); aldehyde dehydrogenase family 7 member A1: aldh7a1 (112220006).
- D-Glycerate => 2-Phospho-D-glycerate. D-Glycerate + ATP <=> 2-Phospho-D-glycerate + ADP (R08572, EC 2.7.1.165). Catalysed by glycerate 2-kinase: glyctk (112247312).
- Glycerol <=> D-Glyceraldehyde. Glycerol + NADP+ <=> D-Glyceraldehyde + NADPH + H+ (R01041, EC 1.1.1.2, 1.1.1.21). Catalysed by alcohol dehydrogenase (NADP+): akr1a1b (112250333), 112251352, akr1a1a (112262809); aldehyde reductase: 112214368, 112217159.

Modules complete in this genome:
- Acylglycerol degradation (M00098)
- Triacylglycerol biosynthesis (M00089)
